# Exopolysaccharide biosynthesis - Providencia heimbachae
KEGG pathway phei00543
Organism: Providencia heimbachae (Prokaryotes > Bacteria > Enterobacteria > Providencia)
Projected from a reference pathway through KEGG orthologs, so not all of it need apply to this organism.
Class: Metabolism > Glycan biosynthesis and metabolism

Extracellular polysaccharides or exopolysaccharides (EPS) are diverse macromolecules synthesized by microorganisms and secreted into the surrounding environment. Major parts of biofilms for bacterial communities are formed by exopolysaccharides, such as colonic acid, alginate, Psl polysaccharide, poly-N-acetyl-glucosamine and vibrio polysaccharide. Other examples of EPSs include amylovoran and stewartan in plant-pathogenic bacteria, as well as industrially used xanthan.

[Genes]
* wecA (NCTC12003_03739): Undecaprenyl-phosphate alpha-N-acetylglucosaminyl 1-phosphate transferase [K02851; EC 2.7.8.33, 2.7.8.35]
* tagA (NCTC12003_03728): Putative N-acetylmannosaminyltransferase [K02852; EC 2.4.1.180]
* wecF (NCTC12003_03730): 4-alpha-L-fucosyltransferase [K12582; EC 2.4.1.325]
* cysE (NCTC12003_03895): Serine acetyltransferase [K00640; EC 2.3.1.30]
